A KEGG organism pathway
Organism: Populus alba (white poplar) (Eukaryotes > Plants > Eudicots > Willow family)
Genes are placed on KEGG's reference pathway by orthology. The organism may not use every step.

Genes
- 118048559: elongation factor 1-alpha-like [K03231]
- 118052435: elongation factor 1-alpha-like [K03231]
- 118052436: elongation factor 1-alpha-like [K03231]
- 118052437: elongation factor 1-alpha-like [K03231]
- 118059944: elongation factor 1-alpha [K03231]
- 118059945: elongation factor 1-alpha [K03231]
- 118059946: elongation factor 1-alpha-like [K03231]
- 118059947: elongation factor 1-alpha [K03231]
- 118030245: 60S ribosomal export protein NMD3 [K07562]
- 118038061: 60S ribosomal export protein NMD3 [K07562]
- 118050308: GTP-binding nuclear protein Ran-3-like [K07936]
- 118050309: GTP-binding nuclear protein Ran-3 [K07936]
- 118051202: GTP-binding nuclear protein Ran-3-like isoform X1 [K07936]
- 118051204: GTP-binding nuclear protein Ran-3-like [K07936]
- 118055770: nuclear-pore anchor [K09291]
- 118035752: SUMO-conjugating enzyme SCE1 [K10577]
- 118050287: DEAD-box ATP-dependent RNA helicase 15 isoform X1 [K12812; EC 5.6.2.7]
- 118051225: DEAD-box ATP-dependent RNA helicase 15-like isoform X1 [K12812; EC 5.6.2.7]
- 118038603: apoptotic chromatin condensation inducer in the nucleus-like isoform X1 [K12875]
- 118043544: apoptotic chromatin condensation inducer in the nucleus-like [K12875]
- 118032953: RNA-binding protein Y14-like [K12876]
- 118035154: RNA-binding protein Y14-like [K12876]
- 118053157: RNA-binding protein 8A-like isoform X1 [K12876]
- 118042160: protein mago nashi homolog [K12877]
- 118042484: protein mago nashi homolog [K12877]
- 118053915: THO complex subunit 1-like [K12878]
- 118054220: THO complex subunit 1-like isoform X1 [K12878]
- 118028905: THO complex subunit 2-like isoform X1 [K12879]
- 118040576: THO complex subunit 2-like isoform X1 [K12879]
- 118037677: THO complex subunit 3 [K12880]
- 118028827: THO complex subunit 4D-like [K12881]
- 118045687: THO complex subunit 4A [K12881]
- 118049117: THO complex subunit 4D isoform X1 [K12881]
- 118056938: THO complex subunit 4B-like isoform X1 [K12881]
- 118059754: THO complex subunit 4A-like [K12881]
- 118035171: nuclear cap-binding protein subunit 1 [K12882]
- 118049840: nuclear cap-binding protein subunit 2-like [K12883]
- 118059571: nuclear cap-binding protein subunit 2-like isoform X1 [K12883]
- 118049695: eukaryotic initiation factor 4A-3-like [K13025; EC 5.6.2.7]
- 118057052: eukaryotic initiation factor 4A-3 [K13025; EC 5.6.2.7]
- 118040228: LOW QUALITY PROTEIN: pinin-like [K13114]
- 118057559: snurportin-1 [K13151]
- 118033007: serine/arginine repetitive matrix protein 1-like isoform X1 [K13171]
- 118034660: serine/arginine repetitive matrix protein 1-like isoform X1 [K13171]
- 118035850: THO complex subunit 5B [K13174]
- 118050542: THO complex subunit 6 [K13175]
- 118053535: THO complex subunit 7A-like [K13176]
- 118046491: protein transport protein SEC13 homolog B-like [K14004]
- 118054788: protein transport protein SEC13 homolog B [K14004]
- 118053281: exportin-5 [K14289]
- 118034454: protein EXPORTIN 1A isoform X1 [K14290]
- 118038724: protein EXPORTIN 1A-like isoform X1 [K14290]
- 118030826: phosphorylated adapter RNA export protein [K14291]
- 118032492: importin subunit beta-1 [K14293]
- 118029216: partner of Y14 and mago-like isoform X1 [K14294]
- 118040204: partner of Y14 and mago-like isoform X1 [K14294]
- 118028530: uncharacterized protein LOC118028530 [K14295]
- 118033807: uncharacterized protein LOC118033807 isoform X1 [K14295]
- 118040746: nuclear pore complex protein NUP98A isoform X1 [K14297]
- 118046735: nuclear pore complex protein NUP98A-like isoform X1 [K14297]
- 118054640: nuclear pore complex protein NUP96 [K14297]
- 118034037: protein RAE1-like [K14298]
- 118054639: protein RAE1 [K14298]
- 118035255: protein SEH1 [K14299]
- 118044146: nuclear pore complex protein NUP133 isoform X1 [K14300]
- 118034804: nuclear pore complex protein NUP107 [K14301]
- 118036759: nuclear pore complex protein NUP160 [K14303]
- 118053666: nuclear pore complex protein NUP85 [K14304]
- 118043913: nuclear pore complex protein NUP43 [K14305]
- 118031225: nuclear pore complex protein NUP62-like isoform X1 [K14306]
- 118041442: LOW QUALITY PROTEIN: nuclear pore complex protein NUP62 [K14306]
- 118063202: nuclear pore complex protein NUP58 isoform X1 [K14307]
- 118048787: nuclear pore complex protein NUP54 [K14308]
- 118058124: nuclear pore complex protein NUP54-like isoform X1 [K14308]
- 118044377: nuclear pore complex protein NUP93A-like [K14309]
- 118057198: nuclear pore complex protein NUP93A-like [K14309]
- 118048374: nuclear pore complex protein NUP205 [K14310]
- 118058780: uncharacterized protein LOC118058780 [K14311]
- 118054271: nuclear pore complex protein NUP155 [K14312]
- 118047601: nuclear pore complex protein NUP35 [K14313]
- 118050311: LOW QUALITY PROTEIN: nuclear pore complex protein GP210 [K14314]
- 118032005: uncharacterized protein LOC118032005 [K14315]
- 118049802: uncharacterized protein LOC118049802 [K14315]
- 118062604: nuclear pore complex protein NUP214 isoform X1 [K14317]
- 118043319: nuclear pore complex protein NUP88-like isoform X1 [K14318]
- 118055865: nuclear pore complex protein NUP88-like isoform X1 [K14318]
- 118046575: RAN GTPase-activating protein 2-like isoform X1 [K14319]
- 118049201: RAN GTPase-activating protein 1 [K14319]
- 118061837: RAN GTPase-activating protein 1-like [K14319]
- 118033185: aladin [K14320]
- 118053429: zinc finger CCCH domain-containing protein 46 [K14321]
- 118028543: histone deacetylase complex subunit SAP18-like [K14324]
- 118042295: histone deacetylase complex subunit SAP18-like [K14324]
- 118040711: serine/arginine-rich splicing factor SR45-like isoform X1 [K14325]
- 118039041: regulator of nonsense transcripts 1 homolog isoform X1 [K14326; EC 5.6.2.5, 5.6.2.3]
- 118062826: regulator of nonsense transcripts 1 homolog [K14326; EC 5.6.2.5, 5.6.2.3]
- 118052246: regulator of nonsense transcripts UPF2-like [K14327]
- 118059925: LOW QUALITY PROTEIN: regulator of nonsense transcripts UPF2-like [K14327]
- 118031130: regulator of nonsense transcripts UPF3-like isoform X1 [K14328]
- 118035417: regulator of nonsense transcripts UPF3-like isoform X1 [K14328]
- 118056539: regulator of nonsense transcripts UPF3-like [K14328]
- 118041027: importin subunit alpha [K15042]
- 118060920: importin subunit alpha-4 [K15042]
- 118060954: importin subunit alpha-1 isoform X1 [K15042]
- 118053952: exportin-7-like isoform X1 [K18460]
- 118054725: exportin-7-like isoform X1 [K18460]
- 118048181: DEAD-box ATP-dependent RNA helicase 38 [K18655; EC 5.6.2.7]
- 118058177: protein GLE1 isoform X1 [K18723]
- 118040425: transportin-1-like isoform X1 [K18752]
- 118058851: transportin-1-like isoform X1 [K18752]
- 118043056: importin-4 [K20221]
- 118036432: uncharacterized protein [K20222]
- 118043611: uncharacterized protein isoform X1 [K20222]
- 118040028: importin-9 [K20224]
- 118029700: uncharacterized protein [K20724]
- 118056016: uncharacterized protein isoform X1 [K20724]
- 118037514: importin-11 [K25201]
- 118050648: exportin-4 [K25203]

Name of this pathway: Nucleocytoplasmic transport - Populus alba (white poplar)
KEGG pathway palz03013
Class: Genetic Information Processing > Translation
